Organism: Halothece sp. PCC 7418, genome GCF_000317635.1 (Cyanobacteriota); 8 of 12 orthologous groups of one pathway present.

- MenF, Isochorismate synthase (COG1169; EC 5.4.4.2): PCC7418_RS08025 (WP_015225672.1, 475 aa)
- MenD, 2-succinyl-5-enolpyruvyl-6-hydroxy-3-cyclohexene-1-carboxylate synthase (COG1165; EC 2.2.1.9): PCC7418_RS17815 (WP_051030568.1, 580 aa)
- MenH, 2-succinyl-6-hydroxy-2,4-cyclohexadiene-1-carboxylate synthase (COG0596; EC 4.2.99.20): PCC7418_RS00220 (WP_015224176.1, 299 aa), PCC7418_RS01835 (WP_015224473.1, 296 aa), PCC7418_RS01865 (WP_015224479.1, 253 aa), PCC7418_RS06765 (WP_015225437.1, 315 aa), PCC7418_RS07200 (WP_015225519.1, 300 aa), PCC7418_RS07685 (WP_015225611.1, 304 aa), PCC7418_RS09415 (WP_235620782.1, 299 aa), PCC7418_RS11400 (WP_015226338.1, 283 aa), PCC7418_RS13480 (WP_235620701.1, 279 aa), PCC7418_RS14525 (WP_015226943.1, 294 aa), PCC7418_RS16025 (WP_041596294.1, 279 aa), PCC7418_RS16385 (WP_015227304.1, 304 aa), PCC7418_RS17030 (WP_015227430.1, 263 aa), PCC7418_RS18515 (WP_015227714.1, 268 aa), PCC7418_RS18880 (WP_015227784.1, 308 aa), PCC7418_RS19125 (WP_015227832.1, 292 aa)
- MenE/FadK, O-succinylbenzoic acid-CoA ligase (COG0318; EC 6.2.1.26): PCC7418_RS07150 (WP_015225510.1, 461 aa)
- MenB, 1,4-dihydroxy-2-naphthoyl-CoA synthase (COG0447; EC 4.1.3.36): PCC7418_RS15750 (WP_015227180.1, 277 aa)
- FadM, 1,4-dihydroxy-2-naphthoyl-CoA hydrolase (COG0824; EC 3.1.2.28): PCC7418_RS00960 (WP_015224302.1, 136 aa), PCC7418_RS06695 (WP_015225422.1, 163 aa)
- MenA, 1,4-dihydroxy-2-naphthoate polyprenyltransferase (COG1575; EC 2.5.1.74): PCC7418_RS08020 (WP_051030535.1, 295 aa)
- Add, 6-amino-6-deoxyfutalosine deaminase (COG1816; EC 3.5.4.40): PCC7418_RS12845 (WP_015226620.1, 342 aa)
Not found in this genome: MenC (COG1441), MqnA (COG1427), MtnN (COG0775), MqnD (COG2107)

Pathway or system: Menaquinone biosynthesis.
